N-Glycan biosynthesis - Hyalella azteca
KEGG pathway hazt00510
Organism: Hyalella azteca (Eukaryotes > Animals > other Arthropods > Crustaceans)
The steps and any description are KEGG's general ones. This genome's genes are matched to them by orthology.
Class: Metabolism > Glycan biosynthesis and metabolism

N-glycans or asparagine-linked glycans are major constituents of glycoproteins in eukaryotes. N-glycans are covalently attached to asparagine with the consensus sequence of Asn-X-Ser/Thr by an N-glycosidic bond, GlcNAc b1- Asn. Biosynthesis of N-glycans begins on the cytoplasmic face of the ER membrane with the transferase reaction of UDP-GlcNAc and the lipid-like precursor P-Dol (dolichol phosphate) to generate GlcNAc a1- PP-Dol. After sequential addition of monosaccharides by ALG glycosyltransferases, the N-glycan precursor is attached by the OST (oligosaccharyltransferase) complex to the polypeptide chain that is being synthesized and translocated through the ER membrane. The protein-bound N-glycan precursor is subsequently trimmed, extended, and modified in the ER and Golgi by a complex series of reactions catalyzed by membrane-bound glycosidases and glycosyltransferases. N-glycans thus synthesized are classified into three types: high-mannose type, complex type, and hybrid type. Defects in N-glycan biosynthesis lead to a variety of human diseases known as congenital disorders of glycosylation.

## N-glycan precursor trimming (module M00073, complete in this genome)
Step 1: (Glc)3 (GlcNAc)2 (Man)9 (Asn)1 => (Glc)2 (GlcNAc)2 (Man)9 (Asn)1. H2O + G00009 <=> beta-D-Glucose + G00171 (R05979, EC 3.2.1.106). Catalysed by mannosyl-oligosaccharide glucosidase: GCS1 (108677023).
Step 2: (Glc)2 (GlcNAc)2 (Man)9 (Asn)1 => (Glc)1 (GlcNAc)2 (Man)9 (Asn)1. H2O + G00171 <=> D-Glucose + G00010 (R05980, EC 3.2.1.207). Catalysed by mannosyl-oligosaccharide alpha-1,3-glucosidase: GCS2alpha (108673280).
Step 3: (Glc)1 (GlcNAc)2 (Man)9 (Asn)1 => (GlcNAc)2 (Man)9 (Asn)1. H2O + G00010 <=> D-Glucose + G00011 (R05981, EC 3.2.1.207). Catalysed by mannosyl-oligosaccharide alpha-1,3-glucosidase: GCS2alpha.
Step 4: (GlcNAc)2 (Man)9 (Asn)1 => (GlcNAc)2 (Man)8 (Asn)1. H2O + G00011 <=> D-Mannose + G10694 (R06722, EC 3.2.1.209). Catalysed by endoplasmic reticulum Man9GlcNAc2 1,2-alpha-mannosidase: alpha-Man-Ib (108676336).
Step 5: (GlcNAc)2 (Man)8 (Asn)1 => (GlcNAc)2 (Man)5 (Asn)1. G10694 + 3 H2O <=> G00012 + 3 D-Mannose (R12479, EC 3.2.1.113). Catalysed by mannosyl-oligosaccharide alpha-1,2-mannosidase: alpha-Man-Ia (108678564).

## N-glycan precursor biosynthesis (module M00055, partly present)
Step 1: Dolichyl phosphate => N-Acetyl-D-glucosaminyldiphosphodolichol. UDP-N-acetyl-alpha-D-glucosamine + Dolichyl phosphate <=> UMP + N-Acetyl-D-glucosaminyldiphosphodolichol (R05969, EC 2.7.8.15). Catalysed by UDP-N-acetylglucosamine--dolichyl-phosphate N-acetylglucosaminephosphotransferase: Alg7 (108677649).
Step 2: N-Acetyl-D-glucosaminyldiphosphodolichol => N,N'-Chitobiosyldiphosphodolichol. UDP-N-acetyl-D-glucosamine + N-Acetyl-D-glucosaminyldiphosphodolichol <=> UDP + N,N'-Chitobiosyldiphosphodolichol (R05970, EC 2.4.1.141). Catalysed by beta-1,4-N-acetylglucosaminyltransferase: Alg14 (108666364).
Step 3: N,N'-Chitobiosyldiphosphodolichol => (GlcNAc)2 (Man)1 (PP-Dol)1. GDP-D-mannose + N,N'-Chitobiosyldiphosphodolichol <=> GDP + G00003 (R05972, EC 2.4.1.142). Catalysed by beta-1,4-mannosyltransferase: Alg1 (108679175).
Step 4: (GlcNAc)2 (Man)1 (PP-Dol)1 => (GlcNAc)2 (Man)2 (PP-Dol)1. GDP-D-mannose + G00003 <=> GDP + G00004 (R05973, EC 2.4.1.132). Catalysed by alpha-1,3/alpha-1,6-mannosyltransferase: Alg2 (108674391).
Step 5: (GlcNAc)2 (Man)2 (PP-Dol)1 => (GlcNAc)2 (Man)3 (PP-Dol)1. GDP-D-mannose + G00004 <=> GDP + G00005 (R06238, EC 2.4.1.257). Catalysed by alpha-1,3/alpha-1,6-mannosyltransferase: Alg2.
Step 6: (GlcNAc)2 (Man)3 (PP-Dol)1 => (GlcNAc)2 (Man)4 (PP-Dol)1. G00005 + GDP-D-mannose <=> G10526 + GDP (R06127, EC 2.4.1.131). Catalysed by alpha-1,2-mannosyltransferase: Alg11 (108672551).
Step 7: (GlcNAc)2 (Man)4 (PP-Dol)1 => (GlcNAc)2 (Man)5 (PP-Dol)1. G10526 + GDP-D-mannose <=> G00006 + GDP (R06128, EC 2.4.1.131). Catalysed by alpha-1,2-mannosyltransferase: Alg11.
Step 8: (GlcNAc)2 (Man)5 (PP-Dol)1 => (GlcNAc)2 (Man)6 (PP-Dol)1. Dolichyl phosphate D-mannose + G00006 <=> Dolichyl phosphate + G10595 (R06258, EC 2.4.1.258). Catalysed by alpha-1,3-mannosyltransferase: Alg3 (108680358).
Step 9: (GlcNAc)2 (Man)6 (PP-Dol)1 => (GlcNAc)2 (Man)7 (PP-Dol)1. Dolichyl phosphate D-mannose + G10595 <=> Dolichyl phosphate + G10596 (R06259, EC 2.4.1.259). Catalysed by alpha-1,2-mannosyltransferase: Alg9 (108679057).
Step 10: (GlcNAc)2 (Man)7 (PP-Dol)1 => (GlcNAc)2 (Man)8 (PP-Dol)1. Dolichyl phosphate D-mannose + G10596 <=> Dolichyl phosphate + G10597 (R06260, EC 2.4.1.260). Catalysed by alpha-1,6-mannosyltransferase: Alg12 (108665558).
Step 11: (GlcNAc)2 (Man)8 (PP-Dol)1 => (GlcNAc)2 (Man)9 (PP-Dol)1. Dolichyl phosphate D-mannose + G10597 <=> Dolichyl phosphate + G00007 (R06261, EC 2.4.1.261). Catalysed by alpha-1,2-mannosyltransferase: Alg9.
Step 12: From the substrate of step 1: Dolichyl phosphate => Dolichyl beta-D-glucosyl phosphate. UDP-glucose + Dolichyl phosphate <=> UDP + Dolichyl beta-D-glucosyl phosphate (R01005, EC 2.4.1.117). Catalysed by dolichyl-phosphate beta-glucosyltransferase: wol (108674896).
Step 13: Dolichyl beta-D-glucosyl phosphate + (GlcNAc)2 (Man)9 (PP-Dol)1 => (Glc)1 (GlcNAc)2 (Man)9 (PP-Dol)1. Reaction R06262. No gene is listed for this step.
Step 14: (Glc)1 (GlcNAc)2 (Man)9 (PP-Dol)1 => (Glc)2 (GlcNAc)2 (Man)9 (PP-Dol)1. Dolichyl D-glucosyl phosphate + G10598 <=> Dolichyl phosphate + G10599 (R06263, EC 2.4.1.265). Catalysed by alpha-1,3-glucosyltransferase: xit (108664996).
Step 15: (Glc)2 (GlcNAc)2 (Man)9 (PP-Dol)1 => (Glc)3 (GlcNAc)2 (Man)9 (PP-Dol)1. Dolichyl D-glucosyl phosphate + G10599 <=> Dolichyl phosphate + G00008 (R06264, EC 2.4.1.256). Catalysed by alpha-1,2-glucosyltransferase: Alg10 (108672751).

## N-glycan biosynthesis, complex type (module M00075, partly present)
Step 1: (GlcNAc)3 (Man)5 (Asn)1 => (GlcNAc)3 (Man)3 (Asn)1. G00013 + 2 H2O <=> G00014 + 2 alpha-D-Mannose (R05984, EC 3.2.1.114). Catalysed by alpha-mannosidase II: alpha-Man-IIa (108678706).
Step 2: (GlcNAc)3 (Man)3 (Asn)1 => (GlcNAc)4 (Man)3 (Asn)1. UDP-N-acetyl-D-glucosamine + G00014 <=> UDP + G00015 (R05985, EC 2.4.1.143). Catalysed by alpha-1,6-mannosyl-glycoprotein beta-1,2-N-acetylglucosaminyltransferase: 108666182, 108674922.
Step 3: (GlcNAc)4 (Man)3 (Asn)1 => (GlcNAc)5 (Man)3 (Asn)1. UDP-N-acetyl-D-glucosamine + G00015 <=> UDP + G00019 (R05986, EC 2.4.1.144). Catalysed by beta-1,4-mannosyl-glycoprotein beta-1,4-N-acetylglucosaminyltransferase: 108670982, 108675622.
Step 4: From the product of step 2: (GlcNAc)4 (Man)3 (Asn)1 => (GlcNAc)5 (Man)3 (Asn)1. UDP-N-acetyl-D-glucosamine + G00015 <=> UDP + G00020 (R05987, EC 2.4.1.145). Catalysed by alpha-1,3-mannosylglycoprotein beta-1,4-N-acetylglucosaminyltransferase A/B: 108675029.
Step 5: (GlcNAc)5 (Man)3 (Asn)1 => (GlcNAc)6 (Man)3 (Asn)1. Reaction R05991. No gene is listed for this step.
Step 6: (GlcNAc)6 (Man)3 (Asn)1 => (GlcNAc)7 (Man)3 (Asn)1. UDP-N-acetyl-D-glucosamine + G00021 <=> UDP + G00022 (R05992, EC 2.4.1.201). Catalysed by alpha-1,3-mannosylglycoprotein beta-1,4-N-acetylglucosaminyltransferase C: 108665683.
Step 7: From the product of step 2: (GlcNAc)4 (Man)3 (Asn)1 => Core fucose. GDP-L-fucose + G00015 <=> GDP + Core fucose (R05988, EC 2.4.1.68). Catalysed by glycoprotein 6-alpha-L-fucosyltransferase: 108670632.
Step 8: Core fucose => (Gal)2 (GlcNAc)4 (LFuc)1 (Man)3 (Asn)1. 2 UDP-D-galactose + Core fucose <=> 2 UDP + G00017 (R05989, EC 2.4.1.38). Catalysed by beta-1,4-galactosyltransferase 3: 108681315.
Step 9: (Gal)2 (GlcNAc)4 (LFuc)1 (Man)3 (Asn)1 => DS 3. Reaction R05990. No gene is listed for this step.

## Further reactions
- (Glc)3 (GlcNAc)2 (Man)9 (PP-Dol)1 + Protein asparagine => Dolichyl diphosphate + (Glc)3 (GlcNAc)2 (Man)9 (Asn)1. Protein asparagine + G00008 <=> Dolichyl diphosphate + G00009 (R05976, EC 2.4.99.18). Catalysed by dolichyl-diphosphooligosaccharide---protein glycosyltransferase: Stt3B (108668179), Stt3A (108670747); dolichyl-diphosphooligosaccharide---protein glycosyltransferase subunit 1 (ribophorin I): 108677107; dolichyl-diphosphooligosaccharide---protein glycosyltransferase subunit 2 (ribophorin II): OstDelta (108679064); dolichyl-diphosphooligosaccharide---protein glycosyltransferase subunit DAD1/OST2: Dad1 (108669776); dolichyl-diphosphooligosaccharide---protein glycosyltransferase subunit DDOST/WBP1: Ost48 (108681217); dolichyl-diphosphooligosaccharide---protein glycosyltransferase subunit MAGT1/TUSC3: Ostgamma (108671804); oligosaccharyltransferase complex subunit OSTC: 108671614; dolichyl-diphosphooligosaccharide--protein glycosyltransferase subunit KCP2: 108672499.
- Dolichol => Dolichyl phosphate. CTP + Dolichol <=> CDP + Dolichyl phosphate (R01018, EC 2.7.1.108). Catalysed by dolichol kinase: Dolk (108677543).
- GDP-mannose + Dolichyl phosphate => Dolichyl phosphate D-mannose. GDP-mannose + Dolichyl phosphate <=> GDP + Dolichyl phosphate D-mannose (R01009, EC 2.4.1.83). Catalysed by dolichol-phosphate mannosyltransferase: Dpm1 (108668797); dolichol-phosphate mannosyltransferase subunit 3: Dpm3 (108672777).
- (GlcNAc)2 (Man)5 (Asn)1 => (GlcNAc)3 (Man)5 (Asn)1. UDP-N-acetyl-D-glucosamine + G00012 <=> UDP + G00013 (R05983, EC 2.4.1.101). Catalysed by alpha-1,3-mannosyl-glycoprotein beta-1,2-N-acetylglucosaminyltransferase: 108668471.
- Dolichyl diphosphate => Dolichyl phosphate. Dolichyl diphosphate + H2O <=> Dolichyl phosphate + Orthophosphate (R01004, EC 3.6.1.43). Catalysed by dolichyldiphosphatase: 108664691.
- Polyprenol => Dolichol. Dolichol + NADP+ <=> Polyprenol + NADPH + H+ (R12299, EC 1.3.1.94). Catalysed by 3-oxo-5-alpha-steroid 4-dehydrogenase 3 / polyprenol reductase: 108669253.
- ditrans,polycis-Polyprenal => Dolichal. Dolichal + NADP+ <=> ditrans,polycis-Polyprenal + NADPH + H+ (R13444, EC 1.3.1.94). Catalysed by 3-oxo-5-alpha-steroid 4-dehydrogenase 3 / polyprenol reductase: 108669253.

## Interactions and regulation (reference wiring, genes placed by orthology)
- alpha-Man-Ib is linked to alpha-Man-Ia (relation type not given).
- alpha-Man-Ia is linked to 108668471 [MGAT1] (relation type not given).

## Modules complete in this genome
- N-glycosylation by oligosaccharyltransferase (M00072)
- N-glycan precursor trimming (M00073)
